One subsystem of EMBL GEMs Corynebacterium resistens DSM 45100, a genome-scale metabolic model of Corynebacterium resistens DSM 45100: 8 reactions and 6 genes.
The model file names no subsystems; reactions are grouped by the subsystem or pathway that their identifiers have in BiGG, VMH, KEGG or MetaCyc, so a group may be only a fragment of its pathway.

1. Acetate kinase, EC 2.7.2.15
   Acetate + ATP ⇌ Acetyl phosphate + ADP  (cytosol)
   Genes: WP_013887541.1 or WP_042380001.1

2. Phosphotransacetylase, EC 2.3.1.8
   Acetyl-CoA + Phosphate ⇌ Acetyl phosphate + Coenzyme A  (cytosol)
   Genes: WP_042379930.1

3. Acetyl-CoA synthetase, EC 6.2.1.1
   Acetate + ATP + Coenzyme A → Acetyl-CoA + AMP + Diphosphate  (cytosol)
   Genes: WP_013887925.1

4. Succinyl-CoA:acetate CoA transferase, EC 2.8.3.18
   Acetate + Succinyl-CoA ⇌ Acetyl-CoA + Succinate  (cytosol)
   Genes: WP_013887496.1

5. Aldose reductase (acetol)
   Acetol + H+ + Nicotinamide adenine dinucleotide phosphate - reduced → (S)-Propane-1,2-diol + Nicotinamide adenine dinucleotide phosphate  (cytosol)

6. Lactate racemase, EC 5.1.2.1
   L-Lactate ⇌ D-Lactate  (cytosol)

7. Alcohol dehydrogenase  reverse rxn  acetaldehyde   ethanol, EC 1.1.1.71
   Acetaldehyde + H+ + Nicotinamide adenine dinucleotide - reduced → Ethanol + Nicotinamide adenine dinucleotide  (cytosol)
   Genes: WP_013888527.1

8. Alcohol dehydrogenase (ethanol), EC 1.1.1.71
   Ethanol + Nicotinamide adenine dinucleotide ⇌ Acetaldehyde + H+ + Nicotinamide adenine dinucleotide - reduced  (cytosol)
   Genes: WP_013888527.1

Subsystem: Pyruvate metabolism